Organism: Anoxybacteroides amylolyticum. Proteins placed by automatic annotation (unreviewed entries).

Sub-pathway: D-glyceraldehyde 3-phosphate and glycerone phosphate from D-glucose
Step 2 of 4: glucose-6-phosphate isomerase (EC 5.3.1.9). Genes: pgi (GFC30_680, A0A167T624)
  alpha-D-glucose 6-phosphate = beta-D-fructose 6-phosphate [RHEA:11816]
Step 3 of 4: 6-phosphofructokinase (EC 2.7.1.11). Genes: pfkA (GFC30_3053, A0A167TS64)
  beta-D-fructose 6-phosphate + ATP = beta-D-fructose 1,6-bisphosphate + ADP + H(+) [RHEA:16109]

Sub-pathway: D-glyceraldehyde 3-phosphate from glycerone phosphate
Step 1 of 1: triose-phosphate isomerase (EC 5.3.1.1). Genes: tpiA (GFC30_582, A0A160F3B5)
  D-glyceraldehyde 3-phosphate = dihydroxyacetone phosphate [RHEA:18585]

Sub-pathway: pyruvate from D-glyceraldehyde 3-phosphate
Step 2 of 5: phosphoglycerate kinase (EC 2.7.2.3). Genes: pgk (GFC30_581, A0A160F397)
  (2R)-3-phosphoglycerate + ATP = (2R)-3-phospho-glyceroyl phosphate + ADP [RHEA:14801]
Step 3 of 5: phosphoglycerate mutase (2,3-diphosphoglycerate-dependent) (EC 5.4.2.11); phosphoglycerate mutase (2,3-diphosphoglycerate-independent) (EC 5.4.2.12). Genes: gpmI (GFC30_583, A0A167T3K8)
  (2R)-2-phosphoglycerate = (2R)-3-phosphoglycerate [RHEA:15901]
Step 4 of 5: phosphopyruvate hydratase (EC 4.2.1.11). Genes: eno (GFC30_584, A0A160F5P8)
  (2R)-2-phosphoglycerate = phosphoenolpyruvate + H2O [RHEA:10164]
Step 5 of 5: pyruvate kinase (EC 2.7.1.40). Genes: pyk (GFC30_3052, A0A160F6G0), pyk (GFC30_1702, A0A167TNS7)
  pyruvate + ATP = phosphoenolpyruvate + ADP + H(+) [RHEA:18157]

Not placed at a step:
Other members. Genes: GFC30_593 (A0A160F4Z3)

Pathway: glycolysis (carbohydrate degradation) in Anoxybacteroides amylolyticum.
